TCA cycle in Mycobacterium obuense DSM 44075
Subsystem of EMBL GEMs Mycobacterium obuense DSM 44075, a genome-scale metabolic model of Mycobacterium obuense DSM 44075. It holds 4 reactions and 5 genes.
The model file names no subsystems; reactions are grouped by the subsystem or pathway that their identifiers have in BiGG, VMH, KEGG or MetaCyc, so a group may be only a fragment of its pathway.

reaction | equation | compartment | EC | gene rule | PMID
2-oxoglutarate synthase (rev) | 2-Oxoglutarate + CoA + H+ + Oxidized ferredoxin -> CO2 + Succinyl-CoA + Reduced ferredoxin | cytosol | 1.2.7.3 | - | -
Pyruvate carboxylase | ATP + Bicarbonate + Pyruvate -> ADP + H+ + Oxaloacetate + Phosphate | cytosol | 6.4.1.1 | WP_048423103.1 or WP_048425302.1 | -
Pyruvate dehydrogenase (dihydrolipoamide dehydrogenase) reversible | NAD+ + Dihydrolipoamide -> H+ + NADH + Lipoamide | cytosol | 1.8.1.4 | WP_048423395.1 or (WP_046366354.1 and WP_048422028.1) | -
Oxoglutarate dehydrogenase (lipoamide) | 2-Oxoglutarate + H+ + Lipoamide <-> CO2 + S Succinyldihydrolipoamide | cytosol | 1.2.4.2 | - | -

Genes: WP_048423103.1, WP_048425302.1, WP_048423395.1, WP_046366354.1, WP_048422028.1